Pathway: Bacterial invasion of epithelial cells - Puccinia striiformis f. sp. tritici (wheat yellow rust fungus)
KEGG pathway pstr05100
Organism: Puccinia striiformis f. sp. tritici (wheat yellow rust fungus) (Eukaryotes > Fungi > Basidiomycetes > Pucciniomycetes)
The steps and any description are KEGG's general ones. This genome's genes are matched to them by orthology.
Class: Human Diseases > Infectious disease: bacterial

[Interactions and regulation (reference wiring, genes placed by orthology)]
  Pst134EA_013757 [CDC42] activates Pst134EA_030280 [WASL].
  Pst134EA_030280 [WASL] activates Pst134EA_005166 [ACTR2] group (Pst134EA_005166 [ACTR2], Pst134EA_027906 [ACTR3], Pst134EA_017368 [ARPC5], Pst134EA_026954 [ARPC5], Pst134EA_026958 [ARPC5], Pst134EA_022502 [ARPC4], Pst134EA_009326 [ARPC3], Pst134EA_009724 [ARPC1A_B], Pst134EA_002434 [ARPC2]).
  Pst134EA_005166 [ACTR2] group activates Pst134EA_028104 [ACTB_G1].
  Pst134EA_029223 [PXN] activates Pst134EA_028104 [ACTB_G1].
  Pst134EA_003509 [RHOA] activates Pst134EA_028104 [ACTB_G1].

[Genes]
  Pst134EA_013757: hypothetical protein [K04393]
  Pst134EA_030280: hypothetical protein [K23612]
  Pst134EA_005166: hypothetical protein [K17260]
  Pst134EA_027906: hypothetical protein [K18584]
  Pst134EA_009724: hypothetical protein [K05757]
  Pst134EA_002434: hypothetical protein [K05758]
  Pst134EA_009326: hypothetical protein [K05756]
  Pst134EA_022502: hypothetical protein [K05755]
  Pst134EA_017368: hypothetical protein [K05754]
  Pst134EA_026954: hypothetical protein [K05754]
  Pst134EA_026958: hypothetical protein [K05754]
  Pst134EA_028104: hypothetical protein [K05692]
  Pst134EA_013573: hypothetical protein [K16938]
  Pst134EA_013579: hypothetical protein [K16938]
  Pst134EA_020848: hypothetical protein [K04646]
  Pst134EA_029223: hypothetical protein [K05760]
  Pst134EA_019562: hypothetical protein [K13728]
  Pst134EA_025845: hypothetical protein [K12366]
  Pst134EA_003509: hypothetical protein [K04513]
